Pathway: Ascorbate and aldarate metabolism - Ruminococcus albus
KEGG pathway ral00053
Organism: Ruminococcus albus (Prokaryotes > Bacteria > Clostridia > Ruminococcus)
Projected from a reference pathway through KEGG orthologs, so not all of it need apply to this organism.
Class: Metabolism > Carbohydrate metabolism

UDP-GlcA/GalA biosynthesis, UDP-Glc => UDP-GlcA => UDP-GalA (module M00999, complete in this genome):
1. UDP-glucose => UDP-glucuronate. UDP-glucose + H2O + 2 NAD+ <=> UDP-glucuronate + 2 NADH + 2 H+ (R00286, EC 1.1.1.22). Catalysed by UDPglucose 6-dehydrogenase: Rumal_0413, Rumal_3847.
2. UDP-glucuronate <=> UDP-D-galacturonate (R01385, EC 5.1.3.6). Catalysed by UDP-glucuronate 4-epimerase: Rumal_0412.

Further reactions:
- L-Ribulose 5-phosphate <=> D-Xylulose 5-phosphate (R05850, EC 5.1.3.4). Catalysed by L-ribulose-5-phosphate 4-epimerase: Rumal_2824.

Compounds on the reference map, across all species:
Pyruvate; 2-Oxoglutarate; UDP-glucose; Ascorbate; GDP-mannose; myo-Inositol; UDP-glucuronate; D-Glucuronate; D-Arabinose; D-Xylulose 5-phosphate; L-Arabinose; D-Galacturonate; 2,5-Dioxopentanoate; L-Arabinonate; D-Tagaturonate; UDP-D-galacturonate; 3-Dehydro-L-gulonate; D-Arabinono-1,4-lactone; 5-Dehydro-4-deoxy-D-glucarate; 2-Dehydro-3-deoxy-L-arabinonate; L-Gulonate; D-Glucarate; D-Arabinonate; D-Galactarate; L-Gulono-1,4-lactone; Monodehydroascorbate; L-Ribulose 5-phosphate; L-Arabinono-1,4-lactone; L-Galactono-1,4-lactone; 2-Hydroxy-3-oxopropanoate; Threonate; L-Galactose; GDP-L-galactose; D-Glucuronolactone; beta-D-Glucuronoside; 3-Dehydro-L-threonate; L-xylo-Hexulonolactone; L-Xylulose 5-phosphate; 2-Dehydro-3-deoxy-D-xylonate; 2-Dehydro-3-deoxy-D-glucarate; 1-Phospho-alpha-D-galacturonate; (4R,5S)-4,5,6-Trihydroxy-2,3-dioxohexanoate; D-Glucuronate 1-phosphate; L-Xylonate; L-Lyxonate; Dehydroascorbate; Dehydro-D-arabinono-1,4-lactone; 3-Dehydro-L-gulonate 6-phosphate; L-Gulose; L-Gulose 1-phosphate; GDP-L-gulose; beta-L-Galactose 1-phosphate; L-Galactonate; L-Ascorbate 6-phosphate; D-Galactaro-1,5-lactone; D-Galactaro-1,4-lactone; L-Galactono-1,5-lactone

Modules complete in this genome:
- UDP-GlcA/GalA biosynthesis, UDP-Glc => UDP-GlcA => UDP-GalA (M00999)

Related pathways:
- Citrate cycle (TCA cycle); Pentose and glucuronate interconversions; Fructose and mannose metabolism; Amino sugar and nucleotide sugar metabolism; Glyoxylate and dicarboxylate metabolism
